Peptidyl-diphthamide biosynthesis in Diplodia corticola

Class: Protein modification. Proteins placed by automatic annotation (unreviewed entries).

Member: 2-(3-amino-3-carboxypropyl)histidine synthase (EC 2.5.1.108). Genes: BKCO1_4400036 (A0A1J9RGV0)
  L-histidyl-[translation elongation factor 2] + S-adenosyl-L-methionine = 2-[(3S)-amino-3-carboxypropyl]-L-histidyl-[translation elongation factor 2] + S-methyl-5'-thioadenosine + H(+) [RHEA:36783]
Member: diphthine methyl ester synthase (EC 2.1.1.314). Genes: BKCO1_8000203 (A0A1J9SBY4)
  2-[(3S)-amino-3-carboxypropyl]-L-histidyl-[translation elongation factor 2] + 4 S-adenosyl-L-methionine = diphthine methyl ester-[translation elongation factor 2] + 4 S-adenosyl-L-homocysteine + 3 H(+) [RHEA:42652]
Member. Genes: BKCO1_310004 (A0A1J9QY72)
  [3Fe-4S](1+)-[protein] + Fe(2+)-[Dph3] = [3Fe-4S](0)-[protein] + Fe(3+)-[Dph3] [RHEA:71235]
  2 [3Fe-4S](0)-[protein] + 2 Fe(2+)-[Dph3] + NADH = 2 [4Fe-4S](1+)-[protein] + 2 [Dph3] + NAD(+) + H(+) [RHEA:71239]
Other members. Genes: BKCO1_5200029 (A0A1J9REW9), BKCO1_6200042 (A0A1J9RPC5)
